Organism: Paenirhodobacter enshiensis. Proteins placed by automatic annotation (unreviewed entries).

Sub-pathway: pyridoxal 5'-phosphate from pyridoxine 5'-phosphate
Step 1 of 1: pyridoxal 5'-phosphate synthase (EC 1.4.3.5). Genes: pdxH (CG50_08290, A0A086XRR3)
  pyridoxine 5'-phosphate + O2 = pyridoxal 5'-phosphate + H2O2 [RHEA:15149]
  pyridoxamine 5'-phosphate + O2 + H2O = pyridoxal 5'-phosphate + H2O2 + NH4(+) [RHEA:15817]

Pathway: pyridoxal 5'-phosphate salvage (cofactor metabolism) in Paenirhodobacter enshiensis.
